Salicylic acid signaling

Organism: Triticum urartu
Source: Plant Reactome R-TUR-6788019

Inferred computationally, by protein orthology, from the curated rice pathway; names of forms and residue numbers follow that pathway's proteins.

Part of: Hormone signaling, transport, and metabolism

Steps (the source gives no order; links and order are inferred where one step's product is used by another):

Step 1: NPR1/NH1 activated by SA and Cu2+
Equation: Cu2+ + ST + Homologues of OsNH1/NPR1 like (OS01G0194300) → activated NPR1/NH1
Location: cytosol
Where:
  ST = salicylate
  Homologues of OsNH1/NPR1 like (OS01G0194300) = any of TuG1812G0700000282.01, LOC125542897
  activated NPR1/NH1 = complex of Cu2+, ST, Homologues of OsNH1/NPR1 like (OS01G0194300)
Followed by: step 2

Step 2: Nuclear uptake of activated NPR1/NH1
Equation: activated NPR1/NH1 [cytosol] → activated NPR1/NH1 [nucleoplasm]
Followed by: step 3

Step 3: TGA2/4 like binds activated NPR1/NH1
Equation: activated NPR1/NH1 + TGA2/4 like → TGA/activated NPR1
Location: nucleoplasm
Where:
  TGA2/4 like = any of Homologues of OS03G0318600, LOC125545107, TuG1812S0000163300.01, LOC125519996, TuG1812G0400001397.01
  Homologues of OS03G0318600 = any of LOC125551866
  TGA/activated NPR1 = complex of activated NPR1/NH1, TGA2/4 like

Step 4: Formation of EDS1/PAD4 complex
Equation: LOC125550769 + LOC125509241 → EDS1/PAD4 complex
Location: cytosol
Positive regulators: ST
Where:
  EDS1/PAD4 complex = complex of LOC125550769, LOC125509241
Followed by: step 5

Step 5: Nuclear uptake of EDs1/PAD4 complex
Equation: EDS1/PAD4 complex [cytosol] → EDS1/PAD4 complex [nucleoplasm]
Followed by: step 6

Step 6: Transcription of ICS1(Os09g0361500)
Outputs: TuG1812G0500002187.01
Location: nucleoplasm
Positive regulators: activated CaM/CBP60g/SARD1 complex | EDS1/PAD4 complex | CPK5/Ca2+/WRKY complex
Inhibited by: activated CaM/CBP60a complex
Where:
  activated CaM/CBP60g/SARD1 complex = complex of CBP60g putative, LOC125542411, CaM/Ca2+
  CBP60g putative = any of LOC125510777, LOC125528452, LOC125517178
  CaM/Ca2+ = complex of Ca2+, Ghost homologue of CaM
  activated CaM/CBP60a complex = complex of LOC125511233, CaM/Ca2+
  CPK5/Ca2+/WRKY complex = complex of CPK5/Ca2+ complex, Homologues of Os06g0649000
  CPK5/Ca2+ complex = complex of LOC125514155, Ca2+
  Homologues of Os06g0649000 = any of LOC125524165, LOC125523700, LOC125524166

Step 7: Cu2+ Salicylic acid activate NPR3/NPR4
Equation: NPR3 like/NPR4 like + Cu2+ + ST → activated NPR3/NPR4
Location: cytosol
Where:
  NPR3 like/NPR4 like = any of LOC125544889, LOC125550254
  activated NPR3/NPR4 = complex of Cu2+, ST, NPR3 like/NPR4 like
Followed by: step 8

Step 8: Proteasomal degradation of OsNH1/NPR1 like
Inputs: Homologues of OsNH1/NPR1 like (OS01G0194300)
Location: cytosol
Positive regulators: activated NPR3/NPR4

Step 9: SA binds and activates OsMPK6
Equation: ST + LOC125510579 → activated MPK6
Location: cytosol
Where:
  activated MPK6 = complex of ST, LOC125510579
Followed by: step 10

Step 10: Phosphorylation of WRKY 45
Equation: Homologues of WRKY45 (Os05g0322900) → Phosphorylated WRKY 45
Location: cytosol
Positive regulators: activated MPK6
Where:
  Homologues of WRKY45 (Os05g0322900) = any of TuG1812G0700003710.01, LOC125539894

Step 11: Transcription of JAZ8 like
Outputs: JAZ8 like
Location: nucleoplasm
Where:
  JAZ8 like = any of LOC125509299, TuG1812G0500002442.01

Step 12: Transcription of OSNAC4
Outputs: LOC125545112
Location: nucleoplasm

Step 13: Transcription of HSF1
Outputs: Homologues of HSF1 (Os04g0568700)
Location: nucleoplasm
Where:
  Homologues of HSF1 (Os04g0568700) = any of LOC125539326

Step 14: Transcription of WRKY62
Outputs: LOC125556125
Location: nucleoplasm
Positive regulators: Phosphorylated WRKY 45

Step 15: Transcription of WRKY 76
Outputs: Homologues of WRKY76 (Os09g0417600)
Location: nucleoplasm
Where:
  Homologues of WRKY76 (Os09g0417600) = any of LOC125556127, LOC125556126

Step 16: Transcription of WRKY 45
Outputs: Homologues of WRKY45-1 (Os05g0322900)
Location: nucleoplasm
Where:
  Homologues of WRKY45-1 (Os05g0322900) = any of TuG1812G0700003710.01, LOC125539894

Step 17: SNI1 dissociates from CBNAC
Equation: SNI1/CBNAC complex → LOC125525659 + TuG1812G0600002305.01
Location: nucleoplasm
Where:
  SNI1/CBNAC complex = complex of LOC125525659, TuG1812G0600002305.01

Step 18: proteosomal degradation of WRKY45
Inputs: Homologues of WRKY45 (Os05g0322900)
Location: cytosol

Step 19: Homologous recombiantion DNA repair (RAD51)
Equation: RAD51 + DNA breakage → Homologous recombination/ DNA repair
Location: nucleoplasm
Positive regulators: salicylate

Participating genes (34): LOC125509241, LOC125509299, LOC125510579, LOC125510777, LOC125511233, LOC125514155, LOC125517178, LOC125519996, LOC125523700, LOC125524165, LOC125524166, LOC125525659, LOC125528452, LOC125539326, LOC125539894, LOC125542411, LOC125542897, LOC125544889, LOC125545107, LOC125545112, LOC125550254, LOC125550769, LOC125551866, LOC125556125, LOC125556126, LOC125556127, RAD51, TuG1812G0400001397.01, TuG1812G0500002187.01, TuG1812G0500002442.01, TuG1812G0600002305.01, TuG1812G0700000282.01, TuG1812G0700003710.01, TuG1812S0000163300.01